Phosphatidylglycerol biosynthesis in Macrococcus brunensis

Class: Phospholipid metabolism. Proteins placed by automatic annotation (unreviewed entries).

Sub-pathway: phosphatidylglycerol from CDP-diacylglycerol
Step 1 of 2: CDP-diacylglycerol--glycerol-3-phosphate 1-phosphatidyltransferase (EC 2.7.8.5). Genes: pgsA (ERX27_06845, A0A4R6BDI5)
  a CDP-1,2-diacyl-sn-glycerol + sn-glycerol 3-phosphate = a 1,2-diacyl-sn-glycero-3-phospho-(1'-sn-glycero-3'-phosphate) + CMP + H(+) [RHEA:12593]
